phaeogem Undaria pinnatifida: L-lysine biosynthesis II
Organism: Undaria pinnatifida
6 reactions and 10 genes.

1. L-Aspartate-4-semialdehyde:NADP+ oxidoreductase (phosphorylating) (ASPARTATE-SEMIALDEHYDE-DEHYDROGENASE-RXN)
   L-aspartate 4-semialdehyde + phosphate + NADP+ ⇌ L-aspartyl-4-phosphate + NADPH + H+  (cytosol)
   Genes: UNPIN0548CG0090 and UNPIN0501CG0010

2. ATP:L-aspartate 4-phosphotransferase (ASPARTATEKIN-RXN)
   L-aspartate + ATP → L-aspartyl-4-phosphate + ADP  (cytosol)
   Genes: (UNPIN1303CG0010) or (UNPIN0007CG0460)

3. LL-2,6-Diaminoheptanedioate 2-epimerase (DIAMINOPIMEPIM-RXN)
   L,L-diaminopimelate ⇌ meso-diaminopimelate  (cytosol)
   Genes: UNPIN0030CG0230

4. meso-2,6-Diaminoheptanedioate carboxy-lyase (DIAMINOPIMDECARB-RXN)
   meso-diaminopimelate + H+ → L-lysine + CO2  (cytosol)
   Genes: (UNPIN0327CG0230) or (UNPIN0704CG0060)

5. L-Aspartate-4-semialdehyde hydro-lyase (adding pyruvate and (DIHYDRODIPICSYN-RXN)
   pyruvate + L-aspartate 4-semialdehyde → (2S,4S)-4-hydroxy-2,3,4,5-tetrahydrodipicolinate + H2O + H+  (cytosol)
   Genes: (UNPIN1520CG0010) or (UNPIN0211CG0170)

6. RXN-14014
   (2S,4S)-4-hydroxy-2,3,4,5-tetrahydrodipicolinate + NAD(P)H + H+ → (S)-2,3,4,5-tetrahydrodipicolinate + NAD(P)+ + H2O  (cytosol)
   Genes: UNPIN0036CG0220

Genes: UNPIN0548CG0090, UNPIN0501CG0010, UNPIN1303CG0010, UNPIN0007CG0460, UNPIN0327CG0230, UNPIN0704CG0060, UNPIN0030CG0230, UNPIN1520CG0010, UNPIN0211CG0170, UNPIN0036CG0220